Gut microbiome atlas model msp_0867: Propanoate metabolism
Organism: unclassified Clostridiales 5 (metagenomic species pangenome msp_0867)
5 reactions.
The model file names no subsystems; reactions are grouped by the subsystem or pathway that their identifiers have in BiGG, VMH, KEGG or MetaCyc, so a group may be only a fragment of its pathway.

1. acetyl-CoA:phosphate acetyltransferase (rxn00670), EC 2.3.1.8
   Phosphate + H+ + Propionyl-CoA <=> CoA + Propionyl phosphate  (cytosol)

2. ATP:acetate phosphotransferase (rxn00985), EC 2.7.2.1, 2.7.2.15
   ADP + Propionyl phosphate => ATP + H+ + Propionate  (cytosol)

3. Glycerone-phosphate phospho-lyase (rxn00748), EC 4.2.3.3
   Glycerone-phosphate => Phosphate + H+ + 2-Oxopropanal  (cytosol)

4. Propane-1,3-diol:NAD+ 1-oxidoreductase (rxn01710), EC 1.1.1.202
   NADH + H+ + Propanal => NAD + Optal  (cytosol)

5. Propanoyl-CoA:(acceptor) 2,3-oxidoreductase (rxn06691), EC 1.3.99.3
   Propionyl-CoA + Electron-transferring flavoprotein <=> Acrylyl-CoA + Reduced electron-transferring flavoprotein  (cytosol)